Multi-process regulation > UPR (Unfolded Protein Response) signalling > S1P/S2P-bZIP17/28 pathway > regulatory co-chaperone (BAG7)
Solanum lycopersicum, MapMan bin assignment (MapMan store resource 539)

Identifier: 27.11.2.4
Parent bin: Multi-process regulation > UPR (Unfolded Protein Response) signalling > S1P/S2P-bZIP17/28 pathway

Genes assigned to this bin (1):
- LOC101246514 (BAG family molecular chaperone regulator 7)
